Carbohydrate-active enzymes of one genome, by CAZy family (locus or protein name [GenBank protein]).
Glycoside Hydrolases (GH) in 52 proteins; GlycosylTransferases (GT) in 42 proteins; Polysaccharide Lyases (PL) in 17 proteins; Carbohydrate Esterases (CE) in 6 proteins; Carbohydrate-Binding Modules (CBM) in 14 proteins

GH1 (9): OHJ31_17425 [XBW58191.1]; OHJ31_15465 (AscB) [XBW57837.1]; OHJ31_16845 [XBW58087.1]; OHJ31_17540 [XBW58214.1]; OHJ31_02600 [XBW59394.1]; OHJ31_06970 [XBW60182.1]; OHJ31_21205 (AscB) [XBW58880.1]; OHJ31_02495 [XBW59374.1]; OHJ31_14035 [XBW57579.1]
GH2 (1): OHJ31_17355 [XBW58180.1]
GH3 (2): OHJ31_10885 (BglX) [XBW56995.1]; OHJ31_15720 (NagZ) [XBW57884.1]
GH4 (1): OHJ31_09120 [XBW60551.1]
GH5+CBM3 (1): OHJ31_14965 [XBW57750.1]
GH8 (1): OHJ31_02230 (BcsZ) [XBW59326.1]
GH12 (1): OHJ31_10670 [XBW60837.1]
GH13 (1): OHJ31_10205 (TreC) [XBW60753.1]
GH23 (4): OHJ31_19765 (MltC) [XBW58615.1]; OHJ31_10945 [XBW57007.1]; OHJ31_05915 (SltY) [XBW59989.1]; OHJ31_08955 (MltF) [XBW60520.1]
GH23+CBM50+CBM50 (1): OHJ31_08490 (MltD) [XBW60442.1]
GH24 (2): OHJ31_21005 [XBW58844.1]; OHJ31_12435 [XBW57277.1]
GH28 (5): OHJ31_18725 [XBW58427.1]; OHJ31_09705 [XBW60660.1]; OHJ31_19235 [XBW58519.1]; OHJ31_13965 [XBW57566.1]; OHJ31_07430 [XBW60269.1]
GH31 (1): OHJ31_15040 [XBW57764.1]
GH32 (1): OHJ31_00830 [XBW59074.1]
GH33 (1): OHJ31_06610 [XBW60114.1]
GH42 (1): OHJ31_09380 [XBW60602.1]
GH43+CBM91 (3): OHJ31_20330 [XBW58718.1]; OHJ31_06180 [XBW60039.1]; OHJ31_14150 [XBW57602.1]
GH53 (1): OHJ31_09385 [XBW60935.1]
GH53+CBM13 (1): OHJ31_20210 [XBW58696.1]
GH73 (1): OHJ31_16225 (FlgJ) [XBW57976.1]
GH77 (1): OHJ31_04600 (MalQ) [XBW59755.1]
GH88 (1): OHJ31_04470 [XBW59732.1]
GH102 (1): OHJ31_19555 (MltA) [XBW58581.1]
GH103 (1): OHJ31_19290 (MltB) [XBW58530.1]
GH104 (1): OHJ31_12560 [XBW57301.1]
GH105 (2): OHJ31_07400 [XBW60263.1]; OHJ31_06690 [XBW60128.1]
GH186 (1): OHJ31_15895 [XBW61003.1]
GHnc (2): OHJ31_16665 [XBW58054.1]; OHJ31_15775 (MltG) [XBW57894.1]
GT1 (1): OHJ31_08265 [XBW60408.1]
GT2 (11): OHJ31_02220 (BcsA) [XBW59324.1]; OHJ31_17650 [XBW58231.1]; OHJ31_02705 (PgaC) [XBW59413.1]; OHJ31_15890 (MdoH) [XBW57916.1]; OHJ31_17660 [XBW58233.1]; OHJ31_03685 [XBW59593.1]; OHJ31_17670 [XBW58235.1]; OHJ31_09550 (ArnC) [XBW60634.1]; OHJ31_14520 [XBW57670.1]; OHJ31_13465 [XBW57470.1]; OHJ31_03690 [XBW59594.1]
GT4 (1): OHJ31_03705 [XBW59597.1]
GT5 (1): OHJ31_04560 (GlgA) [XBW59748.1]
GT8 (4): OHJ31_11480 [XBW57106.1]; OHJ31_11485 [XBW57107.1]; OHJ31_11490 [XBW57108.1]; OHJ31_03700 (WaaO) [XBW59596.1]
GT9 (4): OHJ31_03660 [XBW59589.1]; OHJ31_03725 (RfaF) [XBW59601.1]; OHJ31_03720 (RfaC) [XBW59600.1]; OHJ31_03710 (RfaQ) [XBW59598.1]
GT19 (1): OHJ31_19390 (LpxB) [XBW58549.1]
GT26 (1): OHJ31_04210 (RffM) [XBW59686.1]
GT28 (1): OHJ31_06330 (MurG) [XBW60067.1]
GT30 (1): OHJ31_03675 (WaaA) [XBW59591.1]
GT35 (2): OHJ31_04595 (MalP) [XBW59754.1]; OHJ31_04565 (GlgP) [XBW59749.1]
GT41 (1): OHJ31_16120 [XBW57958.1]
GT51 (3): OHJ31_08640 (MrcB) [XBW60467.1]; OHJ31_04805 (MrcA) [XBW59794.1]; OHJ31_01060 (MtgA) [XBW59114.1]
GT56 (1): OHJ31_04200 [XBW59684.1]
GT81 (1): OHJ31_13695 [XBW57515.1]
GT83 (1): OHJ31_09565 (ArnT) [XBW60637.1]
GT116 (1): OHJ31_17645 (fragment) [XBW58230.1]
GT119 (2): OHJ31_18290 (MrdB) [XBW58345.1]; OHJ31_06325 (FtsW) [XBW60066.1]
GT120 (1): OHJ31_04205 (WzyE) [XBW59685.1]
GT121 (1): OHJ31_03715 [XBW59599.1]
GT122 (1): OHJ31_17655 [XBW58232.1]
GTnc (1): OHJ31_17635 [XBW58228.1]
PL1 (6): OHJ31_17310 [XBW58172.1]; OHJ31_09700 [XBW60659.1]; OHJ31_04945 [XBW59817.1]; OHJ31_04960 [XBW59820.1]; OHJ31_04950 [XBW59818.1]; OHJ31_04955 [XBW59819.1]
PL2 (2): OHJ31_14190 [XBW57610.1]; OHJ31_12955 [XBW57374.1]
PL3 (2): OHJ31_14250 [XBW57619.1]; OHJ31_19240 [XBW58520.1]
PL4 (1): OHJ31_20420 [XBW58736.1]
PL9 (2): OHJ31_02845 [XBW59439.1]; OHJ31_11965 [XBW57190.1]
PL22 (1): OHJ31_12830 [XBW57351.1]
PL26 (1): OHJ31_01890 [XBW59262.1]
PL35 (1): OHJ31_04495 [XBW59737.1]
PL38 (1): OHJ31_01055 [XBW59113.1]
CE4+GH153 (1): OHJ31_02710 (PgaB) [XBW59414.1]
CE8 (2): OHJ31_03455 [XBW59552.1]; OHJ31_08985 [XBW60933.1]
CE9 (1): OHJ31_18150 (NagA) [XBW61021.1]
CE11 (1): OHJ31_06360 (LpxC) [XBW60898.1]
CE12 (1): OHJ31_08990 [XBW60526.1]
CBM32 (1): OHJ31_20865 [XBW58817.1]
CBM48+GH13 (2): OHJ31_04550 (GlgX) [XBW59746.1]; OHJ31_04545 (GlgB) [XBW59745.1]
CBM50 (2): OHJ31_07540 (NlpD) [XBW60288.1]; OHJ31_12245 (MepM) [XBW57241.1]
CBM50+CBM50 (1): OHJ31_05680 (AmiB) [XBW59946.1]
CBM63 (1): OHJ31_13800 [XBW57535.1]
CBMnc (1): OHJ31_06840 [XBW60157.1]

Together, these records describe Pectobacterium aroidearum B2-6.